# Teichoic acid biosynthesis - Thioflavicoccus mobilis
KEGG pathway tmb00552
Organism: Thioflavicoccus mobilis (Prokaryotes > Bacteria > other Gammaproteobacteria > Thioflavicoccus)
Derived from the reference map by orthology, which does not show that the pathway is active here.
Class: Metabolism > Glycan biosynthesis and metabolism

Teichoic acids (TAs) are a class of cell surface glycopolymers found in the cell wall of Gram-positive bacteria. They are anionic polymers consisting of glycerol phosphate (GroP) or ribitol phosphate (RboP) repeat units linked by phosphodiester bonds. There are two types of teichoic acids: wall teichoic acid (WTA), which is attached to peptidoglycan by a disaccharide linkage unit, and lipoteichoic acid (LTA), which is attached to the plasma membrane by the Glc-DAG anchor. The repat units of both WTA and LTA may further be modified by glycosyl residues and/or D-alanine esters, generating structural variations.

## Reactions
* di-trans,poly-cis-Undecaprenyl diphosphate => di-trans,poly-cis-Undecaprenyl phosphate. di-trans,poly-cis-Undecaprenyl diphosphate + H2O <=> di-trans,poly-cis-Undecaprenyl phosphate + Orthophosphate (R05627, EC 3.6.1.27). Catalysed by undecaprenyl-diphosphatase: Thimo_2641; undecaprenyl-diphosphatase: Thimo_1457.
* UDP-N-acetyl-D-glucosamine + di-trans,poly-cis-Undecaprenyl phosphate => N-Acetyl-alpha-D-glucosaminyl-diphospho-ditrans,octacis-undecaprenol. UDP-N-acetyl-D-glucosamine + di-trans,poly-cis-Undecaprenyl phosphate <=> N-Acetyl-alpha-D-glucosaminyl-diphospho-ditrans,octacis-undecaprenol + UMP (R12859, EC 2.7.8.33). Catalysed by UDP-GlcNAc:undecaprenyl-phosphate/decaprenyl-phosphate GlcNAc-1-phosphate transferase: Thimo_2676.
* UDP-D-glucose + 1,2-Diacyl-sn-glycerol => alpha-Glc-DAG. UDP-D-glucose + 1,2-Diacyl-sn-glycerol <=> UDP + alpha-Glc-DAG (R12902, EC 2.4.1.337). Catalysed by 1,2-diacylglycerol 3-alpha-glucosyltransferase: Thimo_1939.
